GDP-alpha-D-mannose biosynthesis in Drosophila yakuba

Class: Nucleotide-sugar biosynthesis. Proteins placed by automatic annotation (unreviewed entries).

Sub-pathway: alpha-D-mannose 1-phosphate from D-fructose 6-phosphate
Step 1 of 2: mannose-6-phosphate isomerase (EC 5.3.1.8). Genes: Dyak\GE25982 (Dyak_GE25982, B4PVE6)
  D-mannose 6-phosphate = D-fructose 6-phosphate [RHEA:12356]
Step 2 of 2: phosphomannomutase (EC 5.4.2.8). Genes: Dyak\GE21911 (Dyak_GE21911, B4PGS9)
  alpha-D-mannose 1-phosphate = D-mannose 6-phosphate [RHEA:11140]

Not placed at a step:
Other members. Genes: Dyak\GE25436 (Dyak_GE25436, B4PUH7), Q6XHH0
